Organism: Bifidobacterium apousia. Proteins placed by automatic annotation (unreviewed entries).

Sub-pathway: L-tryptophan from chorismate
Step 2 of 5: anthranilate phosphoribosyltransferase (EC 2.4.2.18). Genes: trpD (FPK30_07685, A0A556R142)
  N-(5-phospho-beta-D-ribosyl)anthranilate + diphosphate = 5-phospho-alpha-D-ribose 1-diphosphate + anthranilate [RHEA:11768]
Step 3 of 5: phosphoribosylanthranilate isomerase (EC 5.3.1.24). Genes: trpF (FPK30_00540, A0A556R533)
  N-(5-phospho-beta-D-ribosyl)anthranilate = 1-(2-carboxyphenylamino)-1-deoxy-D-ribulose 5-phosphate [RHEA:21540]
Step 5 of 5: tryptophan synthase (EC 4.2.1.20). Genes: trpA (FPK30_07200, A0A556R1I9)
  (1S,2R)-1-C-(indol-3-yl)glycerol 3-phosphate + L-serine = D-glyceraldehyde 3-phosphate + L-tryptophan + H2O [RHEA:10532]
Step 5 of 5: tryptophan synthase (EC 4.2.1.20); indole-3-glycerol-phosphate synthase (EC 4.1.1.48). Genes: trpB (FPK30_07195, A0A556R1A8)
  (1S,2R)-1-C-(indol-3-yl)glycerol 3-phosphate + L-serine = D-glyceraldehyde 3-phosphate + L-tryptophan + H2O [RHEA:10532]
  1-(2-carboxyphenylamino)-1-deoxy-D-ribulose 5-phosphate + H(+) = (1S,2R)-1-C-(indol-3-yl)glycerol 3-phosphate + CO2 + H2O [RHEA:23476]

Pathway: L-tryptophan biosynthesis (amino-acid biosynthesis) in Bifidobacterium apousia.
